L-serine biosynthesis in Paenimyroides ummariense

Class: Amino-acid biosynthesis. Proteins placed by automatic annotation (unreviewed entries).

Sub-pathway: L-serine from 3-phospho-D-glycerate
Step 2 of 3: phosphoserine transaminase (EC 2.6.1.52). Genes: serC (SAMN05421741_103109, A0A1I4XS15)
  O-phospho-L-serine + 2-oxoglutarate = 3-phosphooxypyruvate + L-glutamate [RHEA:14329]
  4-(phosphooxy)-L-threonine + 2-oxoglutarate = (R)-3-hydroxy-2-oxo-4-phosphooxybutanoate + L-glutamate [RHEA:16573]
